Organism: Bacillus solimangrovi. Proteins placed by automatic annotation (unreviewed entries).

Sub-pathway: 2-hydroxy-3-oxobutyl phosphate from D-ribulose 5-phosphate
Step 1 of 1: 3,4-dihydroxy-2-butanone-4-phosphate synthase (EC 4.1.99.12); GTP cyclohydrolase II (EC 3.5.4.25). Genes: ribBA (BFG57_00690, A0A1E5LHJ6)
  D-ribulose 5-phosphate = (2S)-2-hydroxy-3-oxobutyl phosphate + formate + H(+) [RHEA:18457]
  GTP + 4 H2O = 2,5-diamino-6-hydroxy-4-(5-phosphoribosylamino)-pyrimidine + formate + 2 phosphate + 3 H(+) [RHEA:23704]

Sub-pathway: 5-amino-6-(D-ribitylamino)uracil from GTP
Step 1 of 4: GTP cyclohydrolase II (EC 3.5.4.25). Genes: BFG57_16915 (A0A1E5LDB0)
  GTP + 4 H2O = 2,5-diamino-6-hydroxy-4-(5-phosphoribosylamino)-pyrimidine + formate + 2 phosphate + 3 H(+) [RHEA:23704]
Step 2 of 4: diaminohydroxyphosphoribosylaminopyrimidine deaminase (EC 3.5.4.26); 5-amino-6-(5-phosphoribosylamino)uracil reductase (EC 1.1.1.193). Genes: BFG57_16910 (A0A1E5LDC0), BFG57_00700 (A0A1E5LHT9)
  2,5-diamino-6-hydroxy-4-(5-phosphoribosylamino)-pyrimidine + H2O + H(+) = 5-amino-6-(5-phospho-D-ribosylamino)uracil + NH4(+) [RHEA:21868]
  5-amino-6-(5-phospho-D-ribitylamino)uracil + NADP(+) = 5-amino-6-(5-phospho-D-ribosylamino)uracil + NADPH + H(+) [RHEA:17845]

Sub-pathway: riboflavin from 2-hydroxy-3-oxobutyl phosphate and 5-amino-6-(D-ribitylamino)uracil
Step 1 of 2: 6,7-dimethyl-8-ribityllumazine synthase (EC 2.5.1.78). Genes: ribH (BFG57_00685, A0A1E5LHI7)
  (2S)-2-hydroxy-3-oxobutyl phosphate + 5-amino-6-(D-ribitylamino)uracil = 6,7-dimethyl-8-(1-D-ribityl)lumazine + phosphate + 2 H2O + H(+) [RHEA:26152]

Not placed at a step:
Other members. Genes: BFG57_08485 (A0A1E5LJN1)

Pathway: riboflavin biosynthesis (cofactor biosynthesis) in Bacillus solimangrovi.
